Pyridoxal 5'-phosphate salvage in Ostreococcus tauri

Class: Cofactor metabolism. Proteins placed by automatic annotation (unreviewed entries).

Other members. Genes: OT_ostta13g00190 (Q00XG4), OT_ostta14g01245 (A0A096PAU4)
